Organism: Alicyclobacillus acidocaldarius sub acidocaldarius Tc-4-1, genome GCF_000219875.1 (Bacilli); 6 of 10 orthologous groups of one pathway present.

- ThrA, Homoserine dehydrogenase (COG0460; EC 1.1.1.3): TC41_RS01905 (WP_041694897.1, 360 aa), TC41_RS10875 (WP_012811495.1, 429 aa)
- MetA, Homoserine O-succinyltransferase (COG1897; EC 2.3.1.46): TC41_RS09495 (WP_041695822.1, 311 aa)
- MetC, Cystathionine gamma-synthase (COG0626; EC 2.5.1.48): TC41_RS04180 (WP_014463764.1, 388 aa)
- MetE, Methionine synthase II (cobalamin-independent) (COG0620; EC 2.1.1.14): TC41_RS01425 (WP_041694867.1, 371 aa), TC41_RS03395 (WP_014463597.1, 762 aa)
- MetH1, Methionine synthase I (cobalamin-dependent), methyltransferase domain (COG0646; EC 2.1.1.13): TC41_RS06805 (WP_014464280.1, 641 aa)
- MetK, S-adenosylmethionine synthetase (COG0192; EC 2.5.1.6): TC41_RS13235 (WP_041695477.1, 395 aa)
Not found in this genome: MET2 (COG2021), MET17 (COG2873), MetH2 (COG1410), MetK2 (COG1812)

Pathway or system: Methionine biosynthesis.
